MapMan bin: Nutrient uptake > phosphorus assimilation
Species: Cenchrus purpureus
Database: MapMan bin assignment (PLAZA 5.0)
Identifier: 25.3
Parent bin: Nutrient uptake
Child terms with annotated genes: Nutrient uptake > phosphorus assimilation > phosphate signalling (16); Nutrient uptake > phosphorus assimilation > phosphate uptake (54); Nutrient uptake > phosphorus assimilation > phosphate homeostasis (11)

Nutrient uptake > phosphorus assimilation > phosphate signalling (16):
GWHGAORA029594 GWHGAORA052550 GWHGAORA027815 GWHGAORA027864 GWHGAORA055834 GWHGAORA015779 GWHGAORA027397 GWHGAORA017891 GWHGAORA056286 GWHGAORA055824 GWHGAORA020406 GWHGAORA043609 GWHGAORA058769 GWHGAORA020359 GWHGAORA047415 GWHGAORA056929

Nutrient uptake > phosphorus assimilation > phosphate uptake (54):
- GWHGAORA003390
- GWHGAORA008914
- GWHGAORA009427
- GWHGAORA009445
- GWHGAORA009701
- GWHGAORA009703
- GWHGAORA012388
- GWHGAORA015619
- GWHGAORA016370
- GWHGAORA016414
- GWHGAORA018135
- GWHGAORA018136
- GWHGAORA018137
- GWHGAORA018138
- GWHGAORA018144
- GWHGAORA018145
- GWHGAORA020059
- GWHGAORA021637
- GWHGAORA025703
- GWHGAORA025756
- GWHGAORA026148
- GWHGAORA026253
- GWHGAORA026255
- GWHGAORA026747
- GWHGAORA026748
- GWHGAORA029743
- GWHGAORA032201
- GWHGAORA032206
- GWHGAORA033285
- GWHGAORA037338
- GWHGAORA037346
- GWHGAORA041699
- GWHGAORA044172
- GWHGAORA046939
- GWHGAORA047370
- GWHGAORA050534
- GWHGAORA050556
- GWHGAORA050918
- GWHGAORA052406
- GWHGAORA052408
- GWHGAORA054328
- GWHGAORA054462
- GWHGAORA054463
- GWHGAORA054465
- GWHGAORA054493
- GWHGAORA054494
- GWHGAORA054498
- GWHGAORA054515
- GWHGAORA054520
- GWHGAORA054521
- GWHGAORA059354
- GWHGAORA059357
- GWHGAORA061186
- GWHGAORA062888

Nutrient uptake > phosphorus assimilation > phosphate homeostasis (11):
GWHGAORA003849 GWHGAORA005946 GWHGAORA019016 GWHGAORA033380 GWHGAORA038794 GWHGAORA041523 GWHGAORA049926 GWHGAORA049934 GWHGAORA051593 GWHGAORA063911 GWHGAORA065055
